L-rhamnose degradation in Paenibacillus macerans

Class: Carbohydrate degradation. Proteins placed by automatic annotation (unreviewed entries).

Sub-pathway: glycerone phosphate from L-rhamnose
Step 1 of 3: L-rhamnose isomerase (EC 5.3.1.14). Genes: rhaA (DJ90_441, A0A090ZI81)
  L-rhamnopyranose = L-rhamnulose [RHEA:23160]
Step 2 of 3: rhamnulokinase (EC 2.7.1.5). Genes: rhaB (DJ90_440, A0A090ZIV4)
  L-rhamnulose + ATP = L-rhamnulose 1-phosphate + ADP + H(+) [RHEA:20117]
Step 3 of 3: rhamnulose-1-phosphate aldolase (EC 4.1.2.19). Genes: rhaD (DJ90_442, A0A090ZHK7)
  L-rhamnulose 1-phosphate = (S)-lactaldehyde + dihydroxyacetone phosphate [RHEA:19689]
